Aromatic Compounds Degradation, B Ketoadipate pathway in Sulfitobacter noctilucae NB 68
Subsystem of EMBL GEMs Sulfitobacter noctilucae NB 68, a genome-scale metabolic model of Sulfitobacter noctilucae NB 68. It holds 9 reactions and 8 genes.
The model file names no subsystems; reactions are grouped by the subsystem or pathway that their identifiers have in BiGG, VMH, KEGG or MetaCyc, so a group may be only a fragment of its pathway.

1. 4 hydroxybenzoate NADPHoxygen oxidoreductase  3 hydroxylating, EC 1.14.13.33
   4-Hydroxybenzoate + H+ + NADPH + O2 => H2O + NADP+ + 3,4-Dihydroxybenzoate  (cytosol)
   Genes: WP_081781003.1

2. Protocatechuate 3 4 dioxygenase, EC 1.13.11.3
   O2 + 3,4-Dihydroxybenzoate => 2 H+ + Cis,cis-Butadiene-1,2,4-tricarboxylate  (cytosol)
   Genes: WP_025052503.1 and WP_025052504.1

3. MUCCY kt, EC 5.5.1.2
   H+ + Cis,cis-Butadiene-1,2,4-tricarboxylate => 4-Carboxymuconolactone  (cytosol)
   Genes: WP_025050769.1

4. 4CMLCL kt, EC 4.1.1.44
   H+ + 4-Carboxymuconolactone => CO2 + 5-Oxo-4,5-dihydrofuran-2-acetate  (cytosol)
   Genes: WP_025050770.1

5. 3-oxoadipate enol-lactone hydrolase, EC 3.1.1.24
   H2O + 5-Oxo-4,5-dihydrofuran-2-acetate => H+ + 3-Oxoadipate  (cytosol)
   Genes: WP_025050771.1

6. 3-oxoadipate CoA-transferase, EC 2.8.3.6
   Succinyl-CoA + 3-Oxoadipate => 3-Oxoadipyl-CoA + Succinate  (cytosol)

7. Feruloyl coenzyme A synthetase  AMP forming, EC 6.2.1.34
   ATP + CoA + Ferulate => AMP + Diphosphate + Feruloyl-CoA  (cytosol)
   Genes: WP_025050908.1

8. Enoyl coa hydratasealdolase, EC 4.1.2.41
   H2O + Feruloyl-CoA => Acetyl-CoA + Vanillin  (cytosol)

9. VanillinNAD oxidoreductase, EC 1.2.1.67
   H2O + NAD+ + Vanillin => 2 H+ + NADH + Vanillate  (cytosol)
   Genes: WP_025053692.1

Genes: WP_025050770.1, WP_081781003.1, WP_025050908.1, WP_025050769.1, WP_025050771.1, WP_025052503.1, WP_025052504.1, WP_025053692.1